Protein neddylation in Escovopsis weberi

Class: Protein modification. Proteins placed by automatic annotation (unreviewed entries).

Other members. Genes: ESCO_000921 (A0A0M9VT91)
